A KEGG organism pathway
Organism: Thermosynechococcus vestitus (Prokaryotes > Bacteria > Cyanobacteriota > Thermosynechococcus)
Projected from a reference pathway through KEGG orthologs, so not all of it need apply to this organism.

Reactions:
Phenylpyruvate <=> L-Phenylalanine. L-Phenylalanine + 2-Oxoglutarate <=> Phenylpyruvate + L-Glutamate (R00694, EC 2.6.1.1, 2.6.1.9). Catalysed by aspartate aminotransferase: aspC (tll2357); histidinol-phosphate aminotransferase: tlr0281.

Name of this pathway: Phenylalanine metabolism - Thermosynechococcus vestitus
KEGG pathway tel00360
Class: Metabolism > Amino acid metabolism
